Organism: Olea europaea var. sylvestris

Inferred computationally, by protein orthology, from the curated rice pathway; names of forms and residue numbers follow that pathway's proteins.

Steps (the source gives no order; links and order are inferred where one step's product is used by another):

(1) Expression of OSTCP18
Outputs: Homologues of OSTCP18
Location: nucleoplasm
Where:
  Homologues of OSTCP18 = any of OE9A101676, OE9A095447
Followed by: step 2

(2) Expression of OSERF32
Outputs: Homologues of OSERF32
Location: nucleoplasm
Activators (+): Homologues of OSTCP18
Where:
  Homologues of OSERF32 = any of OE9A018884, OE9A089430, OE9A036946, OE9A076057, OE9A077511, OE9A031711, OE9A051576, OE9A023771, OE9A091509
Followed by: step 13

(3) Expression of EREBP129
Outputs: EREBP129 (OE9A073184)
Location: nucleoplasm
Followed by: step 9

(4) Expression of OSERF103
Outputs: OE9A047454
Location: nucleoplasm
Followed by: step 5

(5) Expression of OSERF104
Outputs: OE9A047454
Location: nucleoplasm
Activators (+): OE9A047454

(6) Expression of OSH1
Outputs: OE9A107004
Location: nucleoplasm
Followed by: step 13

(7) Expression of OSH15
Outputs: OSH15 (OE9A107004)
Location: nucleoplasm
Followed by: step 9

(8) Expression of PCF8
Outputs: Homologues of PCF8
Location: nucleoplasm
Where:
  Homologues of PCF8 = any of PCF8 (OE9A076953), PCF8 (OE9A026742)
Followed by: step 9

(9) Expression of OSH71
Outputs: Homologues of OSH71
Location: nucleoplasm
Activators (+): EREBP129 (OE9A073184) | Homologues of PCF8 | OSH15 (OE9A107004) | Homologues of OSH71
Where:
  Homologues of OSH71 = any of OSH71 (OE9A066408), OSH71 (OE9A022346), OSH71 (OE9A087605), OSH71 (OE9A035606), OSH71 (OE9A002833)

(10) Expression of OSNAC1
Outputs: Homologues of OsNAC2
Location: nucleoplasm
Where:
  Homologues of OsNAC2 = any of OE9A017345, OE9A079391, OE9A034172, OE9A080720, OE9A060871
Followed by: step 13

(11) Expression of OSWRKY71
Outputs: Homologues of Os06g0649000
Location: nucleoplasm
Where:
  Homologues of Os06g0649000 = any of OE9A062775, OE9A009812, OE9A080356, OE9A072051, OE9A042099, OE9A116349, OE9A099464, OE9A118038, OE9A094143, OE9A066138, OE9A027487
Followed by: step 13

(12) Expression of OSWRKY74
Outputs: Homologues of OSWRKY74
Location: nucleoplasm
Where:
  Homologues of OSWRKY74 = any of OE9A041977, OE9A091319, OE9A096960, OE9A085764, OE9A081134, OE9A005384
Followed by: step 13

(13) Expression of OSBBX6
Outputs: Homologues of OsBBX6
Location: nucleoplasm
Activators (+): Homologues of DREB1G | Homologues of OSERF32 | OE9A107004 | Homologues of OsNAC2 | Homologues of Os06g0649000 | Homologues of OSWRKY74
Where:
  Homologues of OsBBX6 = any of OE9A081762, OE9A034050, OE9A111585, OE9A005998, OE9A084209, OE9A011472, OE9A102264
  Homologues of DREB1G = any of DREB1G (OE9A119988), DREB1G (OE9A005875), DREB1G (OE9A105581), DREB1G (OE9A114387), DREB1G (OE9A028341), DREB1G (OE9A000299), DREB1G (OE9A009930)

(14) Expression of OsJMJ-C4
Outputs: Homologues of OsJMJ-C4
Location: nucleoplasm
Where:
  Homologues of OsJMJ-C4 = any of OE9A028516, OE9A000943, OE9A061192

(15) Expression of DCA1
Outputs: Homologues of DCA1
Location: nucleoplasm
Where:
  Homologues of DCA1 = any of OE9A118875, OE9A056253, OE9A061457, OE9A107877

(16) Expression of Os02g0646200
Outputs: Homologues of OsBBX6
Location: nucleoplasm

(17) Expression of Os02g0713700
Outputs: Homologues of Os02g0713700
Location: nucleoplasm
Where:
  Homologues of Os02g0713700 = any of OE9A033898, OE9A074716, OE9A117341, OE9A044252, OE9A096692

(18) Expression of Os05g0589400
Outputs: Homologues of Os05g0589400
Location: nucleoplasm
Where:
  Homologues of Os05g0589400 = any of OE9A089274, OE9A103159, OE9A099378

(19) Expression of OSERF20
Outputs: Homologues of OSERF20
Location: nucleoplasm
Where:
  Homologues of OSERF20 = any of OE9A019029, OE9A012128, OE9A042710, OE9A073838, OE9A056829, OE9A080959, OE9A018183, OE9A046042

(20) Expression of OSCOL16
Outputs: Homologues of OSCOL16
Location: nucleoplasm
Where:
  Homologues of OSCOL16 = any of OE9A054446, OE9A066427, OE9A061639

(21) Expression of OSMYB48
Outputs: Homologues of OSMYB48
Location: nucleoplasm
Where:
  Homologues of OSMYB48 = any of OE9A003627, OE9A075333

(22) Expression of OSMYB61
Outputs: Homologues of OsMYB61
Location: nucleoplasm
Where:
  Homologues of OsMYB61 = any of OE9A097201, OE9A020135, OE9A118644, OE9A029726, OE9A110703

(23) Expression of HSFB4A
Outputs: Homologues of HSFB4A
Location: nucleoplasm
Where:
  Homologues of HSFB4A = any of HSFB4A (OE9A037502), HSFB4A (OE9A006582), HSFB4A (OE9A008733)

(24) Expression of HOX12
Outputs: Homologues of HOX12/ OsGT1
Location: nucleoplasm
Where:
  Homologues of HOX12/ OsGT1 = any of HOX12/ OsGT1 (OE9A037854), HOX12/ OsGT1 (OE9A021429), HOX12/ OsGT1 (OE9A112182), HOX12/ OsGT1 (OE9A096942), HOX12/ OsGT1 (OE9A039238)

(25) Expression of OSMYB55
Outputs: Homologues of OSMYB55/OsPL
Location: nucleoplasm
Where:
  Homologues of OSMYB55/OsPL = any of OE9A008234, OE9A082567

(26) Expression of OsbHLH96
Outputs: Homologues of OsbHLH96
Location: nucleoplasm
Where:
  Homologues of OsbHLH96 = any of OE9A076151, OE9A021373, OE9A100254, OE9A027801

(27) Expression of OsYABBY6
Outputs: Homologues of OsYABBY6
Location: nucleoplasm
Where:
  Homologues of OsYABBY6 = any of OsYABBY6 (OE9A052195), OsYABBY6 (OE9A045813)

Participating genes (106): OE9A000299, OE9A000943, OE9A002833, OE9A003627, OE9A005384, OE9A005875, OE9A005998, OE9A006582, OE9A008234, OE9A008733, OE9A009812, OE9A009930, OE9A011472, OE9A012128, OE9A017345, OE9A018183, OE9A018884, OE9A019029, OE9A020135, OE9A021373, OE9A021429, OE9A022346, OE9A023771, OE9A026742, OE9A027487, OE9A027801, OE9A028341, OE9A028516, OE9A029726, OE9A031711, OE9A033898, OE9A034050, OE9A034172, OE9A035606, OE9A036946, OE9A037502, OE9A037854, OE9A039238, OE9A041977, OE9A042099, OE9A042710, OE9A044252, OE9A045813, OE9A046042, OE9A047454, OE9A051576, OE9A052195, OE9A054446, OE9A056253, OE9A056829, OE9A060871, OE9A061192, OE9A061457, OE9A061639, OE9A062775, OE9A066138, OE9A066408, OE9A066427, OE9A072051, OE9A073184, OE9A073838, OE9A074716, OE9A075333, OE9A076057, OE9A076151, OE9A076953, OE9A077511, OE9A079391, OE9A080356, OE9A080720, OE9A080959, OE9A081134, OE9A081762, OE9A082567, OE9A084209, OE9A085764, OE9A087605, OE9A089274, OE9A089430, OE9A091319, OE9A091509, OE9A094143, OE9A095447, OE9A096692, OE9A096942, OE9A096960, OE9A097201, OE9A099378, OE9A099464, OE9A100254, OE9A101676, OE9A102264, OE9A103159, OE9A105581, OE9A107004, OE9A107877, OE9A110703, OE9A111585, OE9A112182, OE9A114387, OE9A116349, OE9A117341, OE9A118038, OE9A118644, OE9A118875, OE9A119988

These steps make up the pathway: Regulation of seed germination and coleoptile growth under submergence and normal gravity environment
Plant Reactome R-OES-9826782; GO: gravitropism (GO:0009630)

Parent pathway: Gravitropism under normal or artificial gravity environments